One subsystem of 293424.7 (emmamglass/bacterialvaginosis_interactions), a genome-scale metabolic model of uncultured Gardnerella sp.: 3 reactions and 3 genes.
The model file names no subsystems; reactions are grouped by the subsystem or pathway that their identifiers have in BiGG, VMH, KEGG or MetaCyc, so a group may be only a fragment of its pathway.
Gene identifiers with a prefix, such as gvg:HMPREF0421_21285, appear to be sequence matches in KEGG and can belong to other species.

reaction | equation | compartment | EC | gene rule | PMID
primary_alcohol:NAD+ oxidoreductase | 1-Alcohol + NAD <-> RCHO + NADH + H+ | cytosol | 1.1.1.1, 1.1.1.71 | gvg:HMPREF0421_21285 or gvh:HMPREF9231_0240 | -
Acetyl-Coa C-Acyltransferase, Putative / 3-Ketoacyl-Coa Thiolase, Putative | 2 Acetyl-CoA <-> CoA + Acetoacetyl-CoA | cytosol | 2.3.1.9 | gva:HMPREF0424_0362 | -
Palmitaldehyde:NAD+ oxidoreductase | H2O + NAD + Hexadecanal <-> NADH + 2 H+ + Palmitate | cytosol | 1.2.1.48 | - | -

Genes: gvg:HMPREF0421_21285, gvh:HMPREF9231_0240, gva:HMPREF0424_0362

Subsystem: Fatty Acid Degradation